# RNA degradation - Desulfurobacterium thermolithotrophum
KEGG pathway dte03018
Organism: Desulfurobacterium thermolithotrophum (Prokaryotes > Bacteria > Aquificota > Desulfurobacterium)
The steps and any description are KEGG's general ones. This genome's genes are matched to them by orthology.
Only part of this genome's gene assignments is listed here.
Class: Genetic Information Processing > Folding, sorting and degradation

The correct processing, quality control and turnover of cellular RNA molecules are critical to many aspects in the expression of genetic information. In eukaryotes, two major pathways of mRNA decay exist and both pathways are initiated by poly(A) shortening of the mRNA. In the 5' to 3' pathway, this is followed by decapping which then permits the 5' to 3' exonucleolytic degradation of transcripts. In the 3' to 5' pathway, the exosome, a large multisubunit complex, plays a key role. The exosome exists in archaeal cells, too. In bacteria, endoribonuclease E, a key enzyme involved in RNA decay and processing, organizes a protein complex called degradosome. RNase E or R interacts with the phosphate-dependent exoribonuclease polynucleotide phosphorylase, DEAD-box helicases, and additional factors in the RNA-degrading complex.

## Genes
Dester_1013: Polyphosphate kinase [K00937; EC 2.7.4.1]
Dester_0183: Polyribonucleotide nucleotidyltransferase [K00962; EC 2.7.7.8]
Dester_0768: Enolase [K01689; EC 4.2.1.11]
Dester_0837: 60 kDa chaperonin [K04077; EC 5.6.1.7]
Dester_1154: DEAD\/DEAH box helicase domain protein [K05592; EC 5.6.2.7]
Dester_0507: ribonuclease R [K12573; EC 3.1.13.1]
Dester_0628: 2,3 cyclic-nucleotide 2-phosphodiesterase [K18682; EC 3.1.-.-]
